Organism: Stenotrophomonas pictorum JCM 9942. Proteins placed by automatic annotation (unreviewed entries).

Sub-pathway: protein N(6)-(lipoyl)lysine from octanoyl-[acyl-carrier-protein]
Step 1 of 2: lipoyl(octanoyl) transferase (EC 2.3.1.181). Genes: lipB (ARC78_05475, A0A0R0AV71)
  octanoyl-[ACP] + L-lysyl-[protein] = N(6)-octanoyl-L-lysyl-[protein] + holo-[ACP] + H(+) [RHEA:17665]
Step 2 of 2: lipoyl synthase (EC 2.8.1.8). Genes: lipA (ARC78_05470, A0A0R0AP87)
  [[Fe-S] cluster scaffold protein carrying a second [4Fe-4S](2+) cluster] + N(6)-octanoyl-L-lysyl-[protein] + 2 oxidized [2Fe-2S]-[ferredoxin] + 2 S-adenosyl-L-methionine + 4 H(+) = [[Fe-S] cluster scaffold protein] + N(6)-[(R)-dihydrolipoyl]-L-lysyl-[protein] + 4 Fe(3+) + 2 hydrogen sulfide + 2 5'-deoxyadenosine + 2 L-methionine + 2 reduced [2Fe-2S]-[ferredoxin] [RHEA:16585]

Pathway: protein lipoylation via endogenous pathway (protein modification) in Stenotrophomonas pictorum JCM 9942.
